MapMan bin: Cellular respiration > oxidative phosphorylation > ATP synthase complex > assembly > chaperone (ATP12)
Species: Zea mays
Database: MapMan bin assignment (PLAZA 5.0)
Identifier: 2.4.6.3.3
Parent bin: Cellular respiration > oxidative phosphorylation > ATP synthase complex > assembly

Genes assigned to this bin (1):
- LOC100282414 (uncharacterized LOC100282414)
